Organism: Rattus norvegicus (translated from human by orthology)
Evidence: text mining, prediction, high-throughput screens or automatic expansion of pathway diagrams; not curated as such by hand

Text-mined or predicted regulation:
1. Fyn acts on [this gene product] [REACH; PMID 23012656]
2. Src (Proto-oncogene tyrosine-protein kinase Src) acts on [this gene product] [REACH; PMID 23012656]
3. Transcription factors without a cited paper, each regulates transcription of [this gene product]: A0A0G2JXN7, A6HIJ2, Maff, Neurod1, Tcf3 [JASPAR, ReMap, DoRothEA confidence C]; A0A0G2K7Q3, A0A8I5ZY95, A0A8I6AE94, A6HJ62, A6HTZ6, A6I0N3, A6JL60, A6JX14, A6KCI3, Arid2, Atf2, Atf7, Batf, Bcl11a, Bcl6, Bhlhe40, Bmal1, Creb1, Crem, Cux1, Ebf1, Erg, Etv4, Fli1, Gtf2b, Irf1, Irf2, Klf5, Lyl1, Meis1, Meis2, Mnt, Mynn, Myod1, Nfatc1, Nfkb1, Nr2f1, Nr2f6, Nr3c1, Pax5, Pgr, Q6MG87, Rara, Rbpj, Relb, Rxra, Sox6, Sox9, Sp1, Stat5b, Tbp, Tcf12, Terf1, Terf2, Yy1, Zc3h8, Zeb1, Zeb2, Zfp263, Zfp658 [ReMap, DoRothEA confidence D]; A0A8I5ZMQ8, Egr1, Esr1, Ets1, Fos, Foxa1, Foxp1, Gata2, Gata3, Hnf4a, Prdm14 [PAZAR, DoRothEA confidence D]; A6K4S7, Maf, Max, Mxi1, Myc, Nfic [HOCOMOCO, ReMap, DoRothEA confidence C]; Arid3a, Hmbox1, Nfkb2, Rela, Runx3, Zkscan1 [ARACNe-GTEx, ReMap, DoRothEA confidence C]; Mitf, Spi1, Tal1, Tfap2c [PAZAR, ReMap, DoRothEA confidence B]; Runx1 [ARACNe-GTEx, PAZAR, ReMap, DoRothEA confidence B]

Target: Cyth1
Identifier: A0A8I6AK04